A KEGG organism pathway
Organism: Acidipropionibacterium virtanenii (Prokaryotes > Bacteria > Actinomycetota > Acidipropionibacterium)
The steps and any description are KEGG's general ones. This genome's genes are matched to them by orthology.

Reaction sequence 1:
1. L-Aspartate => 4-Phospho-L-aspartate. ATP + L-Aspartate <=> ADP + 4-Phospho-L-aspartate (R00480, EC 2.7.2.4). Catalysed by aspartate kinase: ask (JS278_02681).
2. 4-Phospho-L-aspartate => L-Aspartate 4-semialdehyde. L-Aspartate 4-semialdehyde + Orthophosphate + NADP+ <=> 4-Phospho-L-aspartate + NADPH + H+ (R02291, EC 1.2.1.11). Catalysed by aspartate-semialdehyde dehydrogenase: asd (JS278_00710).
3. L-Aspartate 4-semialdehyde <=> L-Homoserine. L-Homoserine + NAD+ <=> L-Aspartate 4-semialdehyde + NADH + H+ (R01773, EC 1.1.1.3). Catalysed by homoserine dehydrogenase: hom (JS278_01509). Alternatively: L-Homoserine + NADP+ <=> L-Aspartate 4-semialdehyde + NADPH + H+ (R01775, EC 1.1.1.3). Catalysed by homoserine dehydrogenase: hom.
4. L-Homoserine => O-Phospho-L-homoserine. ATP + L-Homoserine <=> ADP + O-Phospho-L-homoserine (R01771, EC 2.7.1.39). Catalysed by homoserine kinase: thrB (JS278_01510).
5. O-Phospho-L-homoserine => L-Threonine. O-Phospho-L-homoserine + H2O <=> L-Threonine + Orthophosphate (R01466, EC 4.2.3.1). Catalysed by threonine synthase: thrC (JS278_01614).

Reaction sequence 2:
1. 3-Phospho-D-glycerate <=> 3-Phosphonooxypyruvate. 3-Phospho-D-glycerate + NAD+ <=> 3-Phosphonooxypyruvate + NADH + H+ (R01513, EC 1.1.1.95). Catalysed by D-3-phosphoglycerate dehydrogenase / 2-oxoglutarate reductase: hprA (JS278_00484), serA_2 (JS278_01493), JS278_02501.
2. 3-Phosphonooxypyruvate <=> O-Phospho-L-serine. O-Phospho-L-serine + 2-Oxoglutarate <=> 3-Phosphonooxypyruvate + L-Glutamate (R04173, EC 2.6.1.52). Catalysed by phosphoserine aminotransferase: serC (JS278_02403).
3. O-Phospho-L-serine => L-Serine. O-Phospho-L-serine + H2O <=> L-Serine + Orthophosphate (R00582, EC 3.1.3.3). Catalysed by phosphoserine phosphatase: JS278_02625.

Reaction sequence 3:
1. Glycine + Lipoylprotein <=> [Protein]-S8-aminomethyldihydrolipoyllysine + CO2 (R03425, EC 1.4.4.2). Catalysed by glycine cleavage system P protein (glycine dehydrogenase): gcvP (JS278_02056).
2. [Protein]-S8-aminomethyldihydrolipoyllysine + Tetrahydrofolate <=> Dihydrolipoylprotein + 5,10-Methylenetetrahydrofolate + Ammonia (R04125, EC 2.1.2.10). Catalysed by glycine cleavage system T protein (aminomethyltransferase): gcvT (JS278_02054).
3. Dihydrolipoylprotein => Lipoylprotein. Dihydrolipoylprotein + NAD+ <=> Lipoylprotein + NADH + H+ (R03815, EC 1.8.1.4). Catalysed by dihydrolipoyl dehydrogenase: lpdC (JS278_01724).
4. From the substrate of step 2: Glycine + Tetrahydrofolate => Ammonia + 5,10-Methylenetetrahydrofolate. Glycine + Tetrahydrofolate + NAD+ <=> 5,10-Methylenetetrahydrofolate + Ammonia + CO2 + NADH + H+ (R01221, EC 1.4.1.27). Catalysed by glycine cleavage system P protein (glycine dehydrogenase): gcvP; dihydrolipoyl dehydrogenase: lpdC; glycine cleavage system T protein (aminomethyltransferase): gcvT; glycine cleavage system H protein: gcvH_2 (JS278_02055), gcvH_1 (JS278_01746).

Further reactions:
* Glycine <=> L-Serine. 5,10-Methylenetetrahydrofolate + Glycine + H2O <=> Tetrahydrofolate + L-Serine (R00945, EC 2.1.2.1). Catalysed by glycine hydroxymethyltransferase: glyA (JS278_02489).
* L-Serine => Pyruvate. L-Serine <=> Pyruvate + Ammonia (R00220, EC 4.3.1.17, 4.3.1.19). Catalysed by L-serine dehydratase: sdaB (JS278_02475); threonine dehydratase: ilvA (JS278_00724).
* L-Threonine <=> Glycine. L-Threonine <=> Glycine + Acetaldehyde (R00751, EC 4.1.2.48). Catalysed by threonine aldolase: ltaE (JS278_01698).
* Glycine <=> L-2-Amino-3-oxobutanoic acid. Acetyl-CoA + Glycine <=> CoA + L-2-Amino-3-oxobutanoic acid (R00371, EC 2.3.1.29). Catalysed by glycine C-acetyltransferase: kbl (JS278_02469).
* Aminoacetone => Methylglyoxal. Aminoacetone + H2O + Oxygen <=> Methylglyoxal + Ammonia + Hydrogen peroxide (R02529, EC 1.4.3.4). Catalysed by monoamine oxidase: aofH (JS278_00629).
* Glycine <=> L-Allothreonine. L-Allothreonine <=> Glycine + Acetaldehyde (R06171, EC 4.1.2.48). Catalysed by threonine aldolase: ltaE.
* L-Threonine => 2-Oxobutanoate. L-Threonine <=> 2-Oxobutanoate + Ammonia (R00996, EC 4.3.1.19). Catalysed by threonine dehydratase: ilvA.
* L-Threonine => L-2-Amino-3-oxobutanoic acid. L-Threonine + NAD+ <=> L-2-Amino-3-oxobutanoic acid + NADH + H+ (R01465, EC 1.1.1.103). Catalysed by threonine 3-dehydrogenase: tdh (JS278_02470).
* L-Serine => L-Tryptophan. L-Serine + Indoleglycerol phosphate <=> L-Tryptophan + D-Glyceraldehyde 3-phosphate + H2O (R02722, EC 4.2.1.20). Catalysed by tryptophan synthase alpha chain: trpA (JS278_01591); tryptophan synthase beta chain: trpB (JS278_01590).
* D-Glycerate => 2-Phospho-D-glycerate. D-Glycerate + ATP <=> 2-Phospho-D-glycerate + ADP (R08572, EC 2.7.1.165). Catalysed by glycerate 2-kinase: JS278_02100, garK (JS278_00162).
* 2-Phospho-D-glycerate <=> 3-Phospho-D-glycerate (R01518, EC 5.4.2.11). Catalysed by 2,3-bisphosphoglycerate-dependent phosphoglycerate mutase: JS278_02014, gpmA (JS278_02517); 2,3-bisphosphoglycerate-dependent phosphoglycerate mutase: pspB (JS278_02461).

The pathway described above: Glycine, serine and threonine metabolism - Acidipropionibacterium virtanenii
KEGG pathway acij00260
Class: Metabolism > Amino acid metabolism

Serine is derived from 3-phospho-D-glycerate, an intermediate of glycolysis, and glycine is derived from serine. Threonine is an essential amino acid, which animals cannot synthesize. In bacteria and plants, threonine is derived from aspartate.

Modules complete in this genome:
* Serine biosynthesis, glycerate-3P => serine (M00020)
* Threonine biosynthesis, aspartate => homoserine => threonine (M00018)
* Glycine cleavage system (M00621)
